A KEGG organism pathway
Organism: Curtobacterium citreum (Prokaryotes > Bacteria > Actinomycetota > Curtobacterium)
The steps and any description are KEGG's general ones. This genome's genes are matched to them by orthology.

Reaction sequence 1
Step 1: 5-Phospho-alpha-D-ribose 1-diphosphate <=> 1-(5-Phospho-D-ribosyl)-ATP. 1-(5-Phospho-D-ribosyl)-ATP + Diphosphate <=> ATP + 5-Phospho-alpha-D-ribose 1-diphosphate (R01071, EC 2.4.2.17). Catalysed by ATP phosphoribosyltransferase: hisG (QPK07_09145).
Step 2: 1-(5-Phospho-D-ribosyl)-ATP => Phosphoribosyl-AMP. 1-(5-Phospho-D-ribosyl)-ATP + H2O <=> Phosphoribosyl-AMP + Diphosphate (R04035, EC 3.6.1.31). Catalysed by phosphoribosyl-ATP pyrophosphohydrolase: QPK07_09150.
Step 3: Phosphoribosyl-AMP => 5-(5-Phospho-D-ribosylaminoformimino)-1-(5-phosphoribosyl)-imidazole-4-carboxamide. Phosphoribosyl-AMP + H2O <=> 5-(5-Phospho-D-ribosylaminoformimino)-1-(5-phosphoribosyl)-imidazole-4-carboxamide (R04037, EC 3.5.4.19). Catalysed by phosphoribosyl-AMP cyclohydrolase: hisI (QPK07_09135).
Step 4: 5-(5-Phospho-D-ribosylaminoformimino)-1-(5-phosphoribosyl)-imidazole-4-carboxamide <=> N-(5'-Phospho-D-1'-ribulosylformimino)-5-amino-1-(5''-phospho-D-ribosyl)-4-imidazolecarboxamide (R04640, EC 5.3.1.16). Catalysed by phosphoribosyl isomerase A: priA (QPK07_05715).
Step 5: N-(5'-Phospho-D-1'-ribulosylformimino)-5-amino-1-(5''-phospho-D-ribosyl)-4-imidazolecarboxamide => D-erythro-1-(Imidazol-4-yl)glycerol 3-phosphate. N-(5'-Phospho-D-1'-ribulosylformimino)-5-amino-1-(5''-phospho-D-ribosyl)-4-imidazolecarboxamide + L-Glutamine <=> D-erythro-1-(Imidazol-4-yl)glycerol 3-phosphate + 1-(5'-Phosphoribosyl)-5-amino-4-imidazolecarboxamide + L-Glutamate (R04558, EC 4.3.2.10). Catalysed by imidazole glycerol-phosphate synthase subunit HisF: hisF (QPK07_09140); imidazole glycerol-phosphate synthase subunit HisH: hisH (QPK07_05710).
Step 6: D-erythro-1-(Imidazol-4-yl)glycerol 3-phosphate => 3-(Imidazol-4-yl)-2-oxopropyl phosphate. D-erythro-1-(Imidazol-4-yl)glycerol 3-phosphate <=> 3-(Imidazol-4-yl)-2-oxopropyl phosphate + H2O (R03457, EC 4.2.1.19). Catalysed by imidazoleglycerol-phosphate dehydratase: hisB (QPK07_05705).
Step 7: 3-(Imidazol-4-yl)-2-oxopropyl phosphate <=> L-Histidinol phosphate. L-Histidinol phosphate + 2-Oxoglutarate <=> 3-(Imidazol-4-yl)-2-oxopropyl phosphate + L-Glutamate (R03243, EC 2.6.1.9). Catalysed by histidinol-phosphate aminotransferase: hisC (QPK07_01870), QPK07_05700.
Step 8: L-Histidinol phosphate => L-Histidinol. L-Histidinol phosphate + H2O <=> L-Histidinol + Orthophosphate (R03013, EC 3.1.3.15). Catalysed by histidinol-phosphatase: QPK07_09895.
Step 9: L-Histidinol => L-Histidinal. L-Histidinol + NAD+ <=> L-Histidinal + NADH + H+ (R03012, EC 1.1.1.23). Catalysed by histidinol dehydrogenase: hisD (QPK07_06710).
Step 10: L-Histidinal => L-Histidine. L-Histidinal + H2O + NAD+ <=> L-Histidine + NADH + H+ (R01163, EC 1.1.1.23). Catalysed by histidinol dehydrogenase: hisD.

Compounds on the reference map, across all species
L-Glutamate; 2-Oxoglutarate; L-Aspartate; 5-Phospho-alpha-D-ribose 1-diphosphate; L-Histidine; Carnosine; Histamine; N-Formimino-L-glutamate; Urocanate; L-Histidinol; N-Formyl-L-aspartate; N-Formyl-L-glutamate; L-Histidinol phosphate; N(pi)-Methyl-L-histidine; beta-Alanyl-N(pi)-methyl-L-histidine; 3-(Imidazol-4-yl)-2-oxopropyl phosphate; L-Histidinal; 1-(5-Phospho-D-ribosyl)-ATP; Phosphoribosyl-AMP; Imidazole-4-acetate; Imidazol-5-yl-pyruvate; N-Formimino-L-aspartate; 4-Imidazolone-5-propanoate; 1-(5-Phosphoribosyl)imidazole-4-acetate; D-erythro-1-(Imidazol-4-yl)glycerol 3-phosphate; 1-(5'-Phosphoribosyl)-5-amino-4-imidazolecarboxamide; 5-(5-Phospho-D-ribosylaminoformimino)-1-(5-phosphoribosyl)-imidazole-4-carboxamide; N-(5'-Phospho-D-1'-ribulosylformimino)-5-amino-1-(5''-phospho-D-ribosyl)-4-imidazolecarboxamide; N-Methylhistamine; Imidazole-4-acetaldehyde; (1-Ribosylimidazole)-4-acetate; 4-Imidazolone-5-acetate; 4-(beta-Acetylaminoethyl)imidazole; Hydantoin-5-propionate; Imidazole lactate; Ergothioneine; Thiourocanic acid; 4-Oxoglutaramate; Hercynine; Methylimidazole acetaldehyde; Methylimidazoleacetic acid; N-Carbamyl-L-glutamate; Isoglutamine; Formylisoglutamine; Dihydrourocanate; S-(Hercyn-2-yl)-L-cysteine S-oxide; gamma-L-Glutamyl-S-(hercyn-2-yl)-L-cysteine S-oxide

Name of this pathway: Histidine metabolism - Curtobacterium citreum
KEGG pathway ccit00340
Class: Metabolism > Amino acid metabolism

Modules complete in this genome
* Histidine biosynthesis, PRPP => histidine (M00026)

Related pathways
* Pentose phosphate pathway; Purine metabolism; Alanine, aspartate and glutamate metabolism
